EMBL GEMs Bacillus okuhidensis DSM 13666: Cell Envelope Biosynthesis
Organism: Bacillus okuhidensis DSM 13666
110 reactions and 42 genes.
The model file names no subsystems; reactions are grouped by the subsystem or pathway that their identifiers have in BiGG, VMH, KEGG or MetaCyc, so a group may be only a fragment of its pathway.

- Acetoacetyl-ACP + H+ + NADPH <-> (3R)-3-Hydroxyacyl-[acyl-carrier protein] + NADP+ in the cytosol. 3-oxoacyl-[acyl-carrier-protein] reductase (n-C4:0) (EC 1.1.1.100), encoded by ymfI or FED51_RS08230 or FED51_RS04895.
- (3R)-3-Hydroxyacyl-[acyl-carrier protein] -> But-2-enoyl-[acyl-carrier protein] + H2O in the cytosol. 3-hydroxyacyl-[acyl-carrier-protein] dehydratase (n-C4:0) (EC 4.2.1.58), no gene assigned.
- But-2-enoyl-[acyl-carrier protein] + H+ + NADH -> Butyryl-ACP (n-C4:0ACP) + NAD+ in the cytosol. Enoyl-[acyl-carrier-protein] reductase (NADH) (n-C4:0) (EC 2.3.1.-), encoded by FED51_RS13355.
- Butyryl-ACP (n-C4:0ACP) + H+ + Malonyl-[acyl-carrier protein] -> 3-Oxohexanoyl-[acyl-carrier protein] + Acyl carrier protein + CO2 in the cytosol. 3-oxoacyl-[acyl-carrier-protein] synthase (n-C6:0) (EC 2.3.1.86), encoded by WP_083445542.1.
- 3-Oxohexanoyl-[acyl-carrier protein] + H+ + NADPH <-> (R)-3-Hydroxyhexanoyl-[acyl-carrier protein] + NADP+ in the cytosol. 3-oxoacyl-[acyl-carrier-protein] reductase (n-C6:0) (EC 2.3.1.86), encoded by ymfI or FED51_RS08230 or FED51_RS04895.
- (R)-3-Hydroxyhexanoyl-[acyl-carrier protein] -> H2O + Trans-Hex-2-enoyl-[acyl-carrier protein] in the cytosol. 3-hydroxyacyl-[acyl-carrier-protein] dehydratase (n-C6:0) (EC 4.2.1.59), no gene assigned.
- H+ + NADH + Trans-Hex-2-enoyl-[acyl-carrier protein] -> Hexanoyl-ACP (n-C6:0ACP) + NAD+ in the cytosol. Enoyl-[acyl-carrier-protein] reductase (NADH) (n-C6:0) (EC 2.3.1.-), encoded by FED51_RS13355.
- H+ + Hexanoyl-ACP (n-C6:0ACP) + Malonyl-[acyl-carrier protein] -> 3-Oxooctanoyl-[acyl-carrier protein] + Acyl carrier protein + CO2 in the cytosol. 3-oxoacyl-[acyl-carrier-protein] synthase (n-C8:0) (EC 2.3.1.86), encoded by WP_083445542.1.
- 3-Oxooctanoyl-[acyl-carrier protein] + H+ + NADPH <-> (R)-3-Hydroxyoctanoyl-[acyl-carrier protein] + NADP+ in the cytosol. 3-oxoacyl-[acyl-carrier-protein] reductase (n-C8:0) (EC 2.3.1.86), encoded by ymfI or FED51_RS08230 or FED51_RS04895.
- (R)-3-Hydroxyoctanoyl-[acyl-carrier protein] -> H2O + Trans-Oct-2-enoyl-[acyl-carrier protein] in the cytosol. 3-hydroxyacyl-[acyl-carrier-protein] dehydratase (n-C8:0) (EC 4.2.1.59), no gene assigned.
- H+ + NADH + Trans-Oct-2-enoyl-[acyl-carrier protein] -> NAD+ + Octanoyl-ACP (n-C8:0ACP) in the cytosol. Enoyl-[acyl-carrier-protein] reductase (NADH) (n-C8:0) (EC 2.3.1.-), encoded by FED51_RS13355.
- H+ + Malonyl-[acyl-carrier protein] + Octanoyl-ACP (n-C8:0ACP) -> 3-Oxodecanoyl-[acyl-carrier protein] + Acyl carrier protein + CO2 in the cytosol. 3-oxoacyl-[acyl-carrier-protein] synthase (n-C10:0) (EC 2.3.1.86), encoded by WP_083445542.1.
- 3-Oxodecanoyl-[acyl-carrier protein] + H+ + NADPH <-> (R)-3-Hydroxydecanoyl-[acyl-carrier protein] + NADP+ in the cytosol. 3-oxoacyl-[acyl-carrier-protein] reductase (n-C10:0) (EC 2.3.1.86), encoded by ymfI or FED51_RS08230 or FED51_RS04895.
- (R)-3-Hydroxydecanoyl-[acyl-carrier protein] -> H2O + Trans-Dec-2-enoyl-[acyl-carrier protein] in the cytosol. 3-hydroxyacyl-[acyl-carrier-protein] dehydratase (n-C10:0) (EC 4.2.1.59), no gene assigned.
- H+ + NADH + Trans-Dec-2-enoyl-[acyl-carrier protein] -> Decanoyl-ACP (n-C10:0ACP) + NAD+ in the cytosol. Enoyl-[acyl-carrier-protein] reductase (NADH) (n-C10:0) (EC 2.3.1.-), encoded by FED51_RS13355.
- Decanoyl-ACP (n-C10:0ACP) + H+ + Malonyl-[acyl-carrier protein] -> 3-Oxododecanoyl-[acyl-carrier protein] + Acyl carrier protein + CO2 in the cytosol. 3-oxoacyl-[acyl-carrier-protein] synthase (n-C12:0) (EC 2.3.1.86), encoded by WP_083445542.1.
- 3-Oxododecanoyl-[acyl-carrier protein] + H+ + NADPH <-> (R)-3-Hydroxydodecanoyl-[acyl-carrier protein] + NADP+ in the cytosol. 3-oxoacyl-[acyl-carrier-protein] reductase (n-C12:0) (EC 2.3.1.86), encoded by ymfI or FED51_RS08230 or FED51_RS04895.
- (R)-3-Hydroxydodecanoyl-[acyl-carrier protein] -> H2O + Trans-Dodec-2-enoyl-[acyl-carrier protein] in the cytosol. 3-hydroxyacyl-[acyl-carrier-protein] dehydratase (n-C12:0) (EC 4.2.1.59), no gene assigned.
- H+ + NADH + Trans-Dodec-2-enoyl-[acyl-carrier protein] -> Dodecanoyl-ACP (n-C12:0ACP) + NAD+ in the cytosol. Enoyl-[acyl-carrier-protein] reductase (NADH) (n-C12:0) (EC 2.3.1.-), encoded by FED51_RS13355.
- Dodecanoyl-ACP (n-C12:0ACP) + H+ + Malonyl-[acyl-carrier protein] -> 3-Oxotetradecanoyl-[acyl-carrier protein] + Acyl carrier protein + CO2 in the cytosol. 3-oxoacyl-[acyl-carrier-protein] synthase (n-C14:0) (EC 2.3.1.86), encoded by WP_083445542.1.
- 3-Oxotetradecanoyl-[acyl-carrier protein] + H+ + NADPH <-> (R)-3-Hydroxytetradecanoyl-[acyl-carrier protein] + NADP+ in the cytosol. 3-oxoacyl-[acyl-carrier-protein] reductase (n-C14:0) (EC 2.3.1.86), encoded by ymfI or FED51_RS08230 or FED51_RS04895.
- Acyl carrier protein + ATP + Tetradecanoate (n-C14:0) -> AMP + Myristoyl-ACP (n-C14:0ACP) + Diphosphate in the cytosol. Acyl-[acyl-carrier-protein] synthetase (n-C14:0) (EC 6.2.1.20), encoded by FED51_RS01735.
- H+ + Malonyl-[acyl-carrier protein] + Myristoyl-ACP (n-C14:0ACP) -> 3-Oxohexadecanoyl-[acyl-carrier protein] + Acyl carrier protein + CO2 in the cytosol. 3-oxoacyl-[acyl-carrier-protein] synthase (n-C16:0) (EC 2.3.1.86), encoded by WP_083445542.1.
- 3-Oxohexadecanoyl-[acyl-carrier protein] + H+ + NADPH <-> R-3-hydroxypalmitoyl-[acyl-carrier protein] + NADP+ in the cytosol. 3-oxoacyl-[acyl-carrier-protein] reductase (n-C16:0) (EC 2.3.1.86), encoded by ymfI or FED51_RS08230 or FED51_RS04895.
- R-3-hydroxypalmitoyl-[acyl-carrier protein] -> H2O + Trans-Hexadec-2-enoyl-[acyl-carrier protein] in the cytosol. 3-hydroxyacyl-[acyl-carrier-protein] dehydratase (n-C16:0) (EC 4.2.1.59), no gene assigned.
- H+ + NADH + Trans-Hexadec-2-enoyl-[acyl-carrier protein] -> NAD+ + Palmitoyl-ACP (n-C16:0ACP) in the cytosol. Enoyl-[acyl-carrier-protein] reductase (NADH) (n-C16:0) (EC 1.3.1.9), encoded by FED51_RS13355.
- H+ + Malonyl-[acyl-carrier protein] + Palmitoyl-ACP (n-C16:0ACP) -> 3-Oxooctadecanoyl-[acyl-carrier protein] + Acyl carrier protein + CO2 in the cytosol. 3-oxoacyl-[acyl-carrier-protein] synthase (n-C18:0) (EC 2.3.1.41), encoded by WP_083445542.1.
- 3-Oxooctadecanoyl-[acyl-carrier protein] + H+ + NADPH <-> (R)-3-Hydroxyoctadecanoyl-[acyl-carrier protein] + NADP+ in the cytosol. 3-oxoacyl-[acyl-carrier-protein] reductase (n-C18:0) (EC 1.1.1.100), encoded by ymfI or FED51_RS08230 or FED51_RS04895.
- (R)-3-Hydroxyoctadecanoyl-[acyl-carrier protein] -> H2O + Trans-octadec-2-enoyl-[acyl-carrier protein] in the cytosol. 3-hydroxyacyl-[acyl-carrier-protein] dehydratase (n-C18:0) (EC 4.2.1.61), no gene assigned.
- H+ + NADH + Trans-octadec-2-enoyl-[acyl-carrier protein] -> NAD+ + Octadecanoyl-ACP (n-C18:0ACP) in the cytosol. Enoyl-[acyl-carrier-protein] reductase (NADH) (n-C18:0) (EC 1.3.1.9), encoded by FED51_RS13355.
- Acyl carrier protein + ATP + Hexadecanoate (n-C16:0) -> AMP + Palmitoyl-ACP (n-C16:0ACP) + Diphosphate in the cytosol. Acyl-[acyl-carrier-protein] synthetase  (n-C16:0) (EC 6.2.1.20), encoded by FED51_RS01735.
- Acyl carrier protein + ATP + Hexadecenoate (n-C16:1) -> AMP + Cis-hexadec-9-enoyl-[acyl-carrier protein] (n-C16:1) + Diphosphate in the cytosol. Acyl-[acyl-carrier-protein] synthetase  (n-C16:1), encoded by FED51_RS01735.
- H+ + Cis-hexadec-9-enoyl-[acyl-carrier protein] (n-C16:1) + Malonyl-[acyl-carrier protein] -> 3-oxo-cis-vacc-11-enoyl-[acyl-carrier protein] + Acyl carrier protein + CO2 in the cytosol. 3-oxoacyl-[acyl-carrier-protein] synthase (n-C18:1) (EC 2.3.1.179), encoded by WP_083445542.1.
- 3-oxo-cis-vacc-11-enoyl-[acyl-carrier protein] + H+ + NADPH -> (R)-3-hydroxy-cis-vacc-11-enoyl-[acyl-carrier protein] + NADP+ in the cytosol. 3-oxoacyl-[acyl-carrier-protein] reductase (n-C18:1) (EC 1.1.1.100), encoded by ymfI or FED51_RS08230 or FED51_RS04895.
- (R)-3-hydroxy-cis-vacc-11-enoyl-[acyl-carrier protein] -> H2O + Trans-3-cis-11-vacceoyl-[acyl-carrier protein] in the cytosol. 3-hydroxyacyl-[acyl-carrier-protein] dehydratase (n-C18:1) (EC 4.2.1.61), no gene assigned.
- H+ + NADH + Trans-3-cis-11-vacceoyl-[acyl-carrier protein] -> NAD+ + Cis-octadec-11-enoyl-[acyl-carrier protein] (n-C18:1) in the cytosol. Enoyl-[acyl-carrier-protein] reductase (NADH) (n-C18:1) (EC 1.3.1.9), encoded by FED51_RS13355.
- Acyl carrier protein + ATP + Octadecenoate (n-C18:1) -> AMP + Cis-octadec-11-enoyl-[acyl-carrier protein] (n-C18:1) + Diphosphate in the cytosol. Acyl-[acyl-carrier-protein] synthetase  (n-C18:1), encoded by FED51_RS01735.
- Acyl carrier protein + ATP + Octadecanoate (n-C18:0) -> AMP + Octadecanoyl-ACP (n-C18:0ACP) + Diphosphate in the cytosol. Acyl-[acyl-carrier-protein] synthetase  (n-C18:0) (EC 6.2.1.20), encoded by FED51_RS01735.
- Acyl carrier protein + ATP + Dodecanoate (n-C12:0) -> AMP + Dodecanoyl-ACP (n-C12:0ACP) + Diphosphate in the cytosol. Acyl-[acyl-carrier-protein] synthetase  (n-C12:0) (EC 6.2.1.), encoded by FED51_RS01735.
- Acyl carrier protein + ATP + Decanoate (n-C10:0) -> AMP + Decanoyl-ACP (n-C10:0ACP) + Diphosphate in the cytosol. Acyl-[acyl-carrier-protein] synthetase  (n-C10:0) (EC 6.2.1.20), encoded by FED51_RS01735.
- Acyl carrier protein + ATP + Octanoate (n-C8:0) -> AMP + Octanoyl-ACP (n-C8:0ACP) + Diphosphate in the cytosol. Acyl-[acyl-carrier-protein] synthetase  (n-C8:0) (EC 6.2.1.), encoded by FED51_RS01735.
- Trans-Dec-2-enoyl-[acyl-carrier protein] <-> Cis-dec-3-enoyl-[acyl-carrier protein] (n-C10:1) in the cytosol. Trans-2-decenoyl-ACP isomerase, no gene assigned.
- Cis-dec-3-enoyl-[acyl-carrier protein] (n-C10:1) + H+ + Malonyl-[acyl-carrier protein] -> 3-oxo-cis-dodec-5-enoyl-[acyl-carrier protein] + Acyl carrier protein + CO2 in the cytosol. 3-oxoacyl-[acyl-carrier-protein] synthase (n-C12:1) (EC 2.3.1.41), encoded by WP_083445542.1.
- 3-oxo-cis-dodec-5-enoyl-[acyl-carrier protein] + H+ + NADPH -> (R)-3-hydroxy-cis-dodec-5-enoyl-[acyl-carrier protein] + NADP+ in the cytosol. 3-oxoacyl-[acyl-carrier-protein] reductase (n-C12:1) (EC 1.1.1.100), encoded by ymfI or FED51_RS08230 or FED51_RS04895.
- (R)-3-hydroxy-cis-dodec-5-enoyl-[acyl-carrier protein] -> H2O + Trans-3-cis-5-dodecenoyl-[acyl-carrier protein] in the cytosol. 3-hydroxyacyl-[acyl-carrier-protein] dehydratase (n-C12:1) (EC 4.2.1.61), no gene assigned.
- H+ + NADH + Trans-3-cis-5-dodecenoyl-[acyl-carrier protein] -> Cis-dodec-5-enoyl-[acyl-carrier protein] (n-C12:1) + NAD+ in the cytosol. Enoyl-[acyl-carrier-protein] reductase (NADH) (n-C12:1) (EC 1.3.1.9), encoded by FED51_RS13355.
- Cis-dodec-5-enoyl-[acyl-carrier protein] (n-C12:1) + H+ + Malonyl-[acyl-carrier protein] -> 3-oxo-cis-myristol-7-eoyl-[acyl-carrier protein] + Acyl carrier protein + CO2 in the cytosol. 3-oxoacyl-[acyl-carrier-protein] synthase (n-C14:1) (EC 2.3.1.41), encoded by WP_083445542.1.
- 3-oxo-cis-myristol-7-eoyl-[acyl-carrier protein] + H+ + NADPH -> (R)-3-hydroxy-cis-myristol-7-eoyl-[acyl-carrier protein] + NADP+ in the cytosol. 3-oxoacyl-[acyl-carrier-protein] reductase (n-C14:1) (EC 1.1.1.100), encoded by ymfI or FED51_RS08230 or FED51_RS04895.
- (R)-3-hydroxy-cis-myristol-7-eoyl-[acyl-carrier protein] -> H2O + Trans-3-cis-7-myristoleoyl-[acyl-carrier protein] in the cytosol. 3-hydroxyacyl-[acyl-carrier-protein] dehydratase (n-C14:1) (EC 4.2.1.61), no gene assigned.
- H+ + NADH + Trans-3-cis-7-myristoleoyl-[acyl-carrier protein] -> NAD+ + Cis-tetradec-7-enoyl-[acyl-carrier protein] (n-C14:1) in the cytosol. Enoyl-[acyl-carrier-protein] reductase (NADH) (n-C14:1) (EC 1.3.1.9), encoded by FED51_RS13355.
- H+ + Malonyl-[acyl-carrier protein] + Cis-tetradec-7-enoyl-[acyl-carrier protein] (n-C14:1) -> 3-oxo-cis-palm-9-eoyl-[acyl-carrier protein] + Acyl carrier protein + CO2 in the cytosol. 3-oxoacyl-[acyl-carrier-protein] synthase (n-C16:1) (EC 2.3.1.41), encoded by WP_083445542.1.
- 3-oxo-cis-palm-9-eoyl-[acyl-carrier protein] + H+ + NADPH -> (R)-3-hydroxy-cis-palm-9-eoyl-[acyl-carrier protein] + NADP+ in the cytosol. 3-oxoacyl-[acyl-carrier-protein] reductase (n-C16:1) (EC 1.1.1.100), encoded by ymfI or FED51_RS08230 or FED51_RS04895.
- (R)-3-hydroxy-cis-palm-9-eoyl-[acyl-carrier protein] -> H2O + Trans-3-cis-9-palmitoleoyl-[acyl-carrier protein] in the cytosol. 3-hydroxyacyl-[acyl-carrier-protein] dehydratase (n-C16:1) (EC 4.2.1.61), no gene assigned.
- H+ + NADH + Trans-3-cis-9-palmitoleoyl-[acyl-carrier protein] -> Cis-hexadec-9-enoyl-[acyl-carrier protein] (n-C16:1) + NAD+ in the cytosol. Enoyl-[acyl-carrier-protein] reductase (NADH) (n-C16:1) (EC 1.3.1.9), encoded by FED51_RS13355.
- 2 D-Alanine + ATP <-> ADP + D-Alanyl-D-alanine + H+ + Phosphate in the cytosol. D-alanine-D-alanine ligase (reversible) (EC 6.3.2.4), encoded by FED51_RS08780.
- D-Alanyl-D-alanine + ATP + UDP-N-acetylmuramoyl-L-alanyl-D-gamma-glutamyl-meso-2,6-diaminopimelate -> ADP + H+ + Phosphate + UDP-N-acetylmuramoyl-L-alanyl-D-glutamyl-meso-2,6-diaminopimeloyl-D-alanyl-D-alanine in the cytosol. UDP-N-acetylmuramoyl-L-alanyl-D-glutamyl-meso-2,6-diaminopimeloyl-D-alanyl-D-alanine synthetase (EC 6.3.2.10), encoded by FED51_RS13010.
- Undecaprenyl phosphate + UDP-N-acetylmuramoyl-L-alanyl-D-glutamyl-meso-2,6-diaminopimeloyl-D-alanyl-D-alanine -> Undecaprenyl-diphospho-N-acetylmuramoyl-L-alanyl-D-glutamyl-meso-2,6-diaminopimeloyl-D-alanyl-D-alanine + UMP in the cytosol. Phospho-N-acetylmuramoyl-pentapeptide-transferase (meso-2,6-diaminopimelate) (EC 2.7.8.13), encoded by mraY.
- UDP-N-acetyl-D-glucosamine + Undecaprenyl-diphospho-N-acetylmuramoyl-L-alanyl-D-glutamyl-meso-2,6-diaminopimeloyl-D-alanyl-D-alanine -> H+ + Undecaprenyl-diphospho-N-acetylmuramoyl-(N-acetylglucosamine)-L-ala-D-glu-meso-2,6-diaminopimeloyl-D-ala-D-ala + UDP in the cytosol. UDP-N-acetylglucosamine-N-acetylmuramyl-(pentapeptide)pyrophosphoryl-undecaprenol N-acetylglucosamine transferase (EC 2.4.1.227), encoded by murG or WP_083445530.1.
- Undecaprenyl-diphospho-N-acetylmuramoyl-(N-acetylglucosamine)-L-ala-D-glu-meso-2,6-diaminopimeloyl-D-ala-D-ala [cytosol] <-> Undecaprenyl-diphospho-N-acetylmuramoyl-(N-acetylglucosamine)-L-ala-D-glu-meso-2,6-diaminopimeloyl-D-ala-D-ala [extracellular space]. PBP substrate translocator, encoded by FED51_RS12970.
- Two linked disacharide pentapeptide murein units (uncrosslinked, middle of chain) + Undecaprenyl-diphospho-N-acetylmuramoyl-(N-acetylglucosamine)-L-ala-D-glu-meso-2,6-diaminopimeloyl-D-ala-D-ala -> H+ + Three linked disacharide pentapeptide murein units (uncrosslinked, middle of chain) + Undecaprenyl diphosphate in the extracellular space. Murein polymerizing transglycosylase 2 (three linked units), encoded by WP_053431332.1.
- Three linked disacharide pentapeptide murein units (uncrosslinked, middle of chain) -> 2 D-Alanine + Three disacharide linked murein units (pentapeptide crosslinked tetrapeptide (A2pm->D-ala) tetrapeptide corsslinked tetrapeptide (A2pm->D-ala)) (middle of chain) in the extracellular space. Murein crosslinking transpeptidase 1A:(A2pm->D-ala) (periplasm), encoded by WP_053431332.1.
- H2O + Three disacharide linked murein units (pentapeptide crosslinked tetrapeptide (A2pm->D-ala) tetrapeptide corsslinked tetrapeptide (A2pm->D-ala)) (middle of chain) -> D-Alanine + Three disacharide linked murein units (tetrapeptide crosslinked tetrapeptide (A2pm->D-ala) & tetrapeptide corsslinked tetrapeptide (A2pm->D-ala)) (middle of chain) in the extracellular space. Murein D,D-carboxypeptidase (murein5px4px4p) (periplasm) (EC 3.4.16.4), encoded by FED51_RS08360.
- H2O + Undecaprenyl diphosphate -> H+ + Phosphate + Undecaprenyl phosphate in the extracellular space. Undecaprenyl-diphosphatase (periplasm), encoded by FED51_RS08285.
- 2 Undecaprenyl-diphospho-N-acetylmuramoyl-(N-acetylglucosamine)-L-ala-D-glu-meso-2,6-diaminopimeloyl-D-ala-D-ala -> 2 H+ + Two linked disacharide pentapeptide murein units (uncrosslinked, middle of chain) + 2 Undecaprenyl diphosphate in the extracellular space. Murein polymerizing transglycosylase, encoded by WP_053431332.1.
- Two linked disacharide pentapeptide murein units (uncrosslinked, middle of chain) -> D-Alanine + Two disacharide linked murein units, pentapeptide crosslinked tetrapeptide (A2pm->D-ala) (middle of chain) in the extracellular space. Murein crosslinking transpeptidase 1A:(A2pm->D-ala) (periplasm), encoded by WP_053431332.1.
- H2O + Two disacharide linked murein units, pentapeptide crosslinked tetrapeptide (A2pm->D-ala) (middle of chain) -> D-Alanine + Two disacharide linked murein units, tetrapeptide corsslinked tetrapeptide (A2pm->D-ala) (middle of chain) in the extracellular space. Murein D,D-carboxypeptidase (murein5px4p) (periplasm) (EC 3.4.16.4), encoded by FED51_RS08360.
- Two linked disacharide pentapeptide murein units (uncrosslinked, middle of chain) -> D-Alanyl-D-alanine + Two disacharide linked murein units, pentapeptide corsslinked tripeptide (A2pm->A2pm) (middle of chain) in the extracellular space. Murein crosslinking transpeptidase 1B:(A2pm->A2pm) (periplasm), encoded by WP_053431332.1.
- H2O + Two linked disacharide pentapeptide murein units (uncrosslinked, middle of chain) -> D-Alanine + Two linked disacharide pentapeptide and tetrapeptide murein units (uncrosslinked, middle of chain) in the extracellular space. Murein D,D-carboxypeptidase (murein5p5p) (periplasm) (EC 3.4.16.4), encoded by FED51_RS08360.
- H2O + Two linked disacharide pentapeptide and tetrapeptide murein units (uncrosslinked, middle of chain) -> D-Alanine + Two linked disacharide tetrapeptide murein units (uncrosslinked, middle of chain) in the extracellular space. Murein D,D-carboxypeptidase (murein5p4p) (periplasm) (EC 3.4.16.4), encoded by FED51_RS08360.
- ATP [cytosol] + CoA [cytosol] + Decanoate (n-C10:0) [periplasm] + H+ [periplasm] -> AMP [cytosol] + Decanoyl-CoA (n-C10:0CoA) [cytosol] + H+ [cytosol] + Diphosphate [cytosol]. Fatty-acid-CoA ligase (decanoate transport via vectoral Co-A coupling), encoded by FED51_RS10220 or FED51_RS06330.
- Decanoyl-CoA (n-C10:0CoA) + H2O -> CoA + Decanoate (n-C10:0) + H+ in the cytosol. Fatty-acid-CoA thioesterase (decanoate) (EC 3.1.2.2), no gene assigned.
- ATP [cytosol] + CoA [cytosol] + Dodecanoate (n-C12:0) [periplasm] + H+ [periplasm] -> AMP [cytosol] + Dodecanoyl-CoA (n-C12:0CoA) [cytosol] + H+ [cytosol] + Diphosphate [cytosol]. Fatty-acid-CoA ligase (dodecanoate transport via vectoral Co-A coupling), encoded by FED51_RS10220 or FED51_RS06330.
- Dodecanoyl-CoA (n-C12:0CoA) + H2O -> CoA + Dodecanoate (n-C12:0) + H+ in the cytosol. Fatty-acid-CoA thioesterase (dodecanoate) (EC 3.1.2.2), no gene assigned.
- ATP [cytosol] + CoA [cytosol] + H+ [periplasm] + Tetradecanoate (n-C14:0) [periplasm] -> AMP [cytosol] + H+ [cytosol] + Diphosphate [cytosol] + Tetradecanoyl-CoA (n-C14:0CoA) [cytosol]. Fatty-acid-CoA ligase (tetradecanoate transport via vectoral Co-A coupling), encoded by FED51_RS10220 or FED51_RS06330.
- H2O + Tetradecanoyl-CoA (n-C14:0CoA) -> CoA + H+ + Tetradecanoate (n-C14:0) in the cytosol. Fatty-acid-CoA thioesterase (tetradecanoate) (EC 3.1.2.2), encoded by FED51_RS11800.
- ATP [cytosol] + CoA [cytosol] + H+ [periplasm] + Tetradecenoate (n-C14:1) [periplasm] -> AMP [cytosol] + H+ [cytosol] + Diphosphate [cytosol] + Tetradecenoyl-CoA (n-C14:1CoA) [cytosol]. Fatty-acid-CoA ligase (tetradecenoate transport via vectoral Co-A coupling), encoded by FED51_RS10220 or FED51_RS06330.
- ATP [cytosol] + CoA [cytosol] + H+ [periplasm] + Hexadecanoate (n-C16:0) [periplasm] -> AMP [cytosol] + H+ [cytosol] + Palmitoyl-CoA (n-C16:0CoA) [cytosol] + Diphosphate [cytosol]. Fatty-acid-CoA ligase (hexadecanoate transport via vectoral Co-A coupling), encoded by FED51_RS10220 or FED51_RS06330.
- H2O + Palmitoyl-CoA (n-C16:0CoA) -> CoA + H+ + Hexadecanoate (n-C16:0) in the cytosol. Fatty-acid-CoA thioesterase (hexadecanoate) (EC 3.1.2.22), encoded by FED51_RS11800.
- ATP [cytosol] + CoA [cytosol] + H+ [periplasm] + Hexadecenoate (n-C16:1) [periplasm] -> AMP [cytosol] + H+ [cytosol] + Hexadecenoyl-CoA (n-C16:1CoA) [cytosol] + Diphosphate [cytosol]. Fatty-acid-CoA ligase (hexadecenoate transport via vectoral Co-A coupling), encoded by FED51_RS10220 or FED51_RS06330.
- H2O + Hexadecenoyl-CoA (n-C16:1CoA) -> CoA + H+ + Hexadecenoate (n-C16:1) in the cytosol. Fatty-acid-CoA thioesterase (hexadecenoate), encoded by FED51_RS11800.
- ATP [cytosol] + CoA [cytosol] + H+ [periplasm] + Octadecanoate (n-C18:0) [periplasm] -> AMP [cytosol] + H+ [cytosol] + Diphosphate [cytosol] + Stearoyl-CoA (n-C18:0CoA) [cytosol]. Fatty-acid-CoA ligase (octadecanoate transport via vectoral Co-A coupling), encoded by FED51_RS10220 or FED51_RS06330.
- H2O + Stearoyl-CoA (n-C18:0CoA) -> CoA + H+ + Octadecanoate (n-C18:0) in the cytosol. Fatty-acid-CoA thioesterase (octadecanoate) (EC 3.1.2.2), no gene assigned.
- ATP [cytosol] + CoA [cytosol] + H+ [periplasm] + Octadecenoate (n-C18:1) [periplasm] -> AMP [cytosol] + H+ [cytosol] + Octadecenoyl-CoA (n-C18:1CoA) [cytosol] + Diphosphate [cytosol]. Fatty-acid-CoA ligase (octadecenoate transport via vectoral Co-A coupling), encoded by FED51_RS10220 or FED51_RS06330.
- ATP [cytosol] + CoA [cytosol] + H+ [periplasm] + Hexanoate (n-C6:0) [periplasm] -> AMP [cytosol] + H+ [cytosol] + Hexanoyl-CoA (n-C6:0CoA) [cytosol] + Diphosphate [cytosol]. Fatty-acid-CoA ligase (hexanoate transport via vectoral Co-A coupling), encoded by FED51_RS10220 or FED51_RS06330.
- ATP [cytosol] + CoA [cytosol] + H+ [periplasm] + Octanoate (n-C8:0) [periplasm] -> AMP [cytosol] + H+ [cytosol] + Octanoyl-CoA (n-C8:0CoA) [cytosol] + Diphosphate [cytosol]. Fatty-acid-CoA ligase (octanoate transport via vectoral Co-A coupling), encoded by FED51_RS10220 or FED51_RS06330.
- H2O + Octanoyl-CoA (n-C8:0CoA) -> CoA + H+ + Octanoate (n-C8:0) in the cytosol. Fatty-acid-CoA thioesterase (octanoate), no gene assigned.
- Acetyl-CoA + D-Glucosamine 1-phosphate -> N-Acetyl-D-glucosamine 1-phosphate + CoA + H+ in the cytosol. Glucosamine-1-phosphate N-acetyltransferase (EC 2.3.1.157), encoded by FED51_RS16870 or glmU or FED51_RS04105.
- N-Acetyl-D-glucosamine 1-phosphate + H+ + UTP -> Diphosphate + UDP-N-acetyl-D-glucosamine in the cytosol. UDP-N-acetylglucosamine diphosphorylase (EC 2.7.7.23), encoded by FED51_RS16870 or glmU or FED51_RS04105.
- Phosphoenolpyruvate + UDP-N-acetyl-D-glucosamine -> Phosphate + UDP-N-acetyl-3-O-(1-carboxyvinyl)-D-glucosamine in the cytosol. UDP-N-acetylglucosamine 1-carboxyvinyltransferase (EC 2.5.1.7), encoded by FED51_RS19330 or murA.
- H+ + NADPH + UDP-N-acetyl-3-O-(1-carboxyvinyl)-D-glucosamine -> NADP+ + UDP-N-acetylmuramate in the cytosol. UDP-N-acetylenolpyruvoylglucosamine reductase (EC 1.3.1.98), encoded by murB.
- L-Alanine + ATP + UDP-N-acetylmuramate -> ADP + H+ + Phosphate + UDP-N-acetylmuramoyl-L-alanine in the cytosol. UDP-N-acetylmuramoyl-L-alanine synthetase (EC 6.3.2.8), encoded by WP_053430486.1.
- ATP + D-Glutamate + UDP-N-acetylmuramoyl-L-alanine -> ADP + H+ + Phosphate + UDP-N-acetylmuramoyl-L-alanyl-D-glutamate in the cytosol. UDP-N-acetylmuramoyl-L-alanyl-D-glutamate synthetase (EC 6.3.2.9), encoded by murD.
- Meso-2,6-Diaminoheptanedioate + ATP + UDP-N-acetylmuramoyl-L-alanyl-D-glutamate -> ADP + H+ + Phosphate + UDP-N-acetylmuramoyl-L-alanyl-D-gamma-glutamyl-meso-2,6-diaminopimelate in the cytosol. UDP-N-acetylmuramoyl-L-alanyl-D-glutamyl-meso-2,6-diaminopimelate synthetase (EC 6.3.2.13), encoded by FED51_RS13015.
- CTP + D-Glucose 1-phosphate + H+ <-> Diphosphate + CDP-glucose in the cytosol. Alpha-D-glucose cytidylyltransferase (EC 2.7.7.33), no gene assigned.
- CDP-glucose -> H2O + CDP-4-dehydro-6-deoxy-D-glucose in the cytosol. CDP glucose 4 6 dehydratase (EC 4.2.1.45), no gene assigned.
- H+ + NADH + CDP-4-dehydro-6-deoxy-D-glucose -> H2O + NAD+ + CDP-4-dehydro-3-6-dideoxy-D-glucose in the cytosol. CDP 4 dehydro 6 deoxyglucose reductase, no gene assigned.
- H+ + NADH + CDP-4-dehydro-3-6-dideoxy-D-glucose -> NAD+ + CDP-abequose in the cytosol. CDP abequose synthase, no gene assigned.
- DTTP + D-Glucose 1-phosphate + H+ -> DTDPglucose + Diphosphate in the cytosol. Glucose-1-phosphate thymidylyltransferase (EC 2.7.7.24), encoded by FED51_RS18620 or WP_053430407.1.
- DTDPglucose -> DTDP-4-dehydro-6-deoxy-D-glucose + H2O in the cytosol. DTDPglucose 4,6-dehydratase (EC 4.2.1.46), encoded by FED51_RS18615 or FED51_RS17255 or rfbB.
- DTDP-4-dehydro-6-deoxy-D-glucose -> DTDP-4-dehydro-6-deoxy-L-mannose in the cytosol. DTDP-4-dehydrorhamnose 3,5-epimerase (EC 5.1.3.13), encoded by FED51_RS17155.
- DTDP-4-dehydro-6-deoxy-L-mannose + H+ + NADPH -> DTDP-L-rhamnose + NADP+ in the cytosol. DTDP-4-dehydrorhamnose reductase (EC 1.1.1.133), encoded by FED51_RS17250 or rfbD.
- D-Glucose 1-phosphate + H+ + UTP -> Diphosphate + UDPglucose in the cytosol. UTP-glucose-1-phosphate uridylyltransferase (irreversible) (EC 2.7.7.9), encoded by galU or galU.
- H2O + 2 NAD+ + UDPglucose -> 3 H+ + 2 NADH + UDP-D-glucuronate in the cytosol. UDPglucose 6-dehydrogenase (EC 1.1.1.22), encoded by FED51_RS18950.
- D-Fructose 6-phosphate + L-Glutamine -> D-Glucosamine 6-phosphate + L-Glutamate in the cytosol. Glutamine-fructose-6-phosphate transaminase (EC 2.6.1.16), encoded by glmS.
- D-Glucosamine 1-phosphate <-> D-Glucosamine 6-phosphate in the cytosol. Phosphoglucosamine mutase (EC 5.4.2.10), encoded by glmM.
- D-Glutamate <-> L-Glutamate in the cytosol. Glutamate racemase (EC 5.1.1.3), encoded by racE.
- H2O + Two linked disacharide pentapeptide and tripeptide murein units (uncrosslinked, middle of chain) -> D-Alanine + Two linked disacharide tetrapeptide and tripeptide murein units (uncrosslinked, middle of chain) in the extracellular space. Murein D,D-carboxypeptidase (murein5p3p) (periplasm) (EC 3.4.16.4), encoded by FED51_RS08360.
- H2O + 1D-myo-Inositol 1-phosphate -> Myo-Inositol + Phosphate in the cytosol. Myo-inositol 1-phosphatase (EC 3.1.3.25), encoded by WP_053430864.1.
- Acetyl-CoA + Undecaprenyl diphosphate galactose-rhamnose-mannose-abequose -> CoA + Undecaprenyl diphosphate galactose-rhamnose-mannose-abequose-acetyl in the cytosol. O-antigen Acetyl-Transferase, no gene assigned.
- H2O + Undecaprenyl diphosphate -> H+ + Phosphate + Undecaprenyl phosphate in the cytosol. Undecaprenyl-diphosphatase, encoded by FED51_RS08285 or WP_053432185.1.

Genes: ymfI, FED51_RS08230, FED51_RS04895, WP_083445542.1, FED51_RS01735, FED51_RS08780, FED51_RS13355, FED51_RS11800, FED51_RS10220, FED51_RS06330, FED51_RS16870, glmU, FED51_RS04105, FED51_RS18620, WP_053430407.1, galU, glmS, racE, WP_053431332.1, FED51_RS08360, WP_053430864.1, mraY, glmM, FED51_RS17155, FED51_RS17250, rfbD, FED51_RS18615, FED51_RS17255, rfbB, FED51_RS13015, FED51_RS12970, FED51_RS19330, murA, murG, WP_083445530.1, murD, WP_053430486.1, murB, FED51_RS08285, WP_053432185.1, FED51_RS18950, FED51_RS13010